Inorganic Ion Transport and Metabolism in Paenarthrobacter aurescens TC1
Subsystem of EMBL GEMs Paenarthrobacter aurescens TC1, a genome-scale metabolic model of Paenarthrobacter aurescens TC1. It holds 36 reactions and 20 genes.
The model file names no subsystems; reactions are grouped by the subsystem or pathway that their identifiers have in BiGG, VMH, KEGG or MetaCyc, so a group may be only a fragment of its pathway.

1. Cuprous Oxidase (Cu+1), EC 1.16.3
   4 Cu+ + 4 H+ + O2 → 4 Cu2+ + 2 H2O  (periplasm)
   Genes: WP_011774544.1 or WP_011776972.1 or WP_011777007.1

2. Copper transport in via permease (no H+)
   Cu2+ [periplasm] → Cu2+ [cytosol]

3. Copper (Cu+2) ABC transporter (periplasm), EC 3.6.3.4
   ATP [cytosol] + Cu2+ [cytosol] + H2O [cytosol] → ADP [cytosol] + H+ [cytosol] + Phosphate [cytosol] + Cu2+ [periplasm]
   Genes: WP_011776980.1 or WP_043807238.1

4. FMNH2-dependent monooxygenase (methanesulfonate), EC 1.14.14.5
   Reduced FMN + Methanesulfonate + O2 → Formaldehyde + FMN + H+ + H2O + Sulfite  (cytosol)
   Genes: WP_011776060.1 or WP_011776064.1

5. FMNH2-dependent monooxygenase (butanesulfonate), EC 1.14.14.5
   Butanesulfonate + Reduced FMN + O2 → Butanal + FMN + H+ + H2O + Sulfite  (cytosol)
   Genes: WP_011776060.1 or WP_011776064.1

6. Iron (II) transport via ABC system (periplasm)
   ATP [cytosol] + H2O [cytosol] + Fe2+ [periplasm] → ADP [cytosol] + Fe2+ [cytosol] + H+ [cytosol] + Phosphate [cytosol]
   Genes: WP_043806372.1

7. Iron (II) transport in via proton symport (periplasm)
   Fe2+ [periplasm] + H+ [periplasm] → Fe2+ [cytosol] + H+ [cytosol]
   Genes: WP_011776960.1

8. Enterochelin transport (secretion periplasm)
   Enterochelin [periplasm] + H+ [periplasm] → H+ [cytosol] + Enterochelin [extracellular space]
   Genes: pstS [WP_011772965_1]

9. Ferroxidase, EC 1.16.3.1
   4 Fe2+ + 4 H+ + O2 → 4 Fe3+ + 2 H2O  (periplasm)
   Genes: WP_011774544.1 or WP_011776972.1 or WP_011777007.1

10. Magnesium (Mg+2) transport in/out via proton antiport (periplasm)
   2 H+ [cytosol] + Magnesium [periplasm] ⇌ Magnesium [cytosol] + 2 H+ [periplasm]

11. Magnesium (Mg+2) ABC transporter (ubtake, periplasm), EC 3.6.3.2
   ATP [cytosol] + H2O [cytosol] + Magnesium [periplasm] → ADP [cytosol] + H+ [cytosol] + Magnesium [cytosol] + Phosphate [cytosol]
   Genes: WP_011776218.1

12. Manganese (Mn+2) transport out via proton antiport (periplasm)
   Mn2+ [cytosol] + H+ [periplasm] → H+ [cytosol] + Mn2+ [periplasm]
   Genes: WP_011773171.1

13. Sodium proton antiporter (H:NA is 2) (periplasm)
   Sodium [cytosol] + 2 H+ [periplasm] → 2 H+ [cytosol] + Sodium [periplasm]
   Genes: WP_011774079.1 or WP_043805866.1

14. Sodium transport out via proton antiport (cytoplasm to periplasm)
   Sodium [cytosol] + H+ [periplasm] → H+ [cytosol] + Sodium [periplasm]
   Genes: WP_011774211.1

15. Ammonia reversible transport (periplasm)
   Ammonium [periplasm] ⇌ Ammonium [cytosol]
   Genes: none (spontaneous)

16. O2 transport via diffusion (periplasm)
   O2 [periplasm] ⇌ O2 [cytosol]
   Genes: none (spontaneous)

17. Phosphate reversible transport via symport (periplasm)
   H+ [periplasm] + Phosphate [periplasm] ⇌ H+ [cytosol] + Phosphate [cytosol]
   Genes: WP_011772969.1

18. Salmochelin S4 Fe III transport via ABC system periplasm
   ATP [cytosol] + H2O [cytosol] + Salmochelin-S4-Fe-III [periplasm] → ADP [cytosol] + H+ [cytosol] + Phosphate [cytosol] + Salmochelin-S4-Fe-III [cytosol]

19. Salmochelin S4 Fe III reduction Fe III unloading
   Reduced riboflavin + 2 Salmochelin-S4-Fe-III → 2 Fe2+ + 2 H+ + Riboflavin + 2 Salmochelin-S4  (cytosol)

20. Salmochelin S4 transport secretion periplasm
   H+ [periplasm] + Salmochelin-S4 [periplasm] → H+ [cytosol] + Salmochelin-S4 [extracellular space]

21. Cadmium (Cd+2) ABC transporter (periplasm), EC 3.6.3.46
   ATP [cytosol] + Cadmium [cytosol] + H2O [cytosol] → ADP [cytosol] + H+ [cytosol] + Phosphate [cytosol] + Cadmium [periplasm]
   Genes: WP_011776980.1 or WP_043807238.1

22. Cadmium (+2) transport in via permease (no H+)
   Cadmium [periplasm] → Cadmium [cytosol]

23. Cadmium (Cd+2) transport out via proton antiport (periplasm)
   Cadmium [cytosol] + H+ [periplasm] → H+ [cytosol] + Cadmium [periplasm]
   Genes: WP_011773171.1

24. Cobalt (Co+2) ABC transporter (periplasm)
   ATP [cytosol] + Co2+ [cytosol] + H2O [cytosol] → ADP [cytosol] + H+ [cytosol] + Phosphate [cytosol] + Co2+ [periplasm]
   Genes: WP_011776980.1 or WP_011777104.1 or WP_043807238.1

25. Cobalt II transport via ABC system periplasm I
   ATP [cytosol] + H2O [cytosol] + Co2+ [periplasm] → ADP [cytosol] + Co2+ [cytosol] + H+ [cytosol] + Phosphate [cytosol]

26. Cobalt (Co+2) transport out via proton antiport (periplasm)
   Co2+ [cytosol] + H+ [periplasm] → H+ [cytosol] + Co2+ [periplasm]
   Genes: WP_011773171.1

27. Potassium transport in via proton symport (periplasm)
   H+ [periplasm] + Potassium [periplasm] → H+ [cytosol] + Potassium [cytosol]
   Genes: WP_017198905.1

28. Potassium transport out via proton antiport (periplasm)
   Potassium [cytosol] + H+ [periplasm] → H+ [cytosol] + Potassium [periplasm]
   Genes: WP_011774211.1 or WP_011776296.1

29. Nickle (Ni+2) ABC transporter (periplasm), EC 3.6.3.24
   ATP [cytosol] + H2O [cytosol] + Nickel [cytosol] → ADP [cytosol] + H+ [cytosol] + Phosphate [cytosol] + Nickel [periplasm]
   Genes: WP_011776980.1 or WP_043807238.1

30. Nickel transport via ABC system (uptake, periplasm), EC 3.6.3.24
   ATP [cytosol] + H2O [cytosol] + Nickel [periplasm] → ADP [cytosol] + H+ [cytosol] + Nickel [cytosol] + Phosphate [cytosol]
   Genes: WP_011776218.1

31. Nickle (Ni+2) transport out via proton antiport (periplasm)
   Nickel [cytosol] + H+ [periplasm] → H+ [cytosol] + Nickel [periplasm]
   Genes: WP_011773171.1

32. Nitrite transport in via proton symport, reversible (periplasm)
   H+ [periplasm] + Nitrite [periplasm] ⇌ H+ [cytosol] + Nitrite [cytosol]

33. Nitrate transport in via nitrite antiport (periplasm)
   Nitrite [cytosol] + Nitrate [periplasm] → Nitrate [cytosol] + Nitrite [periplasm]
   Genes: WP_011774129.1

34. Zinc (Zn+2) ABC transporter, efflux (periplasm), EC 3.6.3.5
   ATP [cytosol] + H2O [cytosol] + Zinc [cytosol] → ADP [cytosol] + H+ [cytosol] + Phosphate [cytosol] + Zinc [periplasm]
   Genes: WP_011776980.1 or WP_043807238.1

35. Zinc transport in via permease (no H+)
   Zinc [periplasm] → Zinc [cytosol]

36. Zinc (Zn+2) transport out via proton antiport (periplasm)
   Zinc [cytosol] + H+ [periplasm] → H+ [cytosol] + Zinc [periplasm]
   Genes: WP_011773171.1

Genes: WP_011776980.1, WP_043807238.1, WP_011773171.1, WP_011777104.1, WP_011774544.1, WP_011776972.1, WP_011777007.1, WP_011776060.1, WP_011776064.1, WP_043806372.1, WP_011776960.1, pstS, WP_017198905.1, WP_011774211.1, WP_011776296.1, WP_011776218.1, WP_011774079.1, WP_043805866.1, WP_011774129.1, WP_011772969.1